676700762 targets
Sisymbrium irio, PlantRegMap

Method: promoter motif matches that lie in conserved elements or pass the FunTFBS conservation filter

Targets with a functional binding site (FunTFBS) (400):
676708162 676708234 676708332 676709124 676709304 676709306 676709312 676709314 676709326 676709536 676709572 676709764 676709846 676709912 676709914 676709998 676710000 676712602 676712618 676712620 676712662 676713558 676713738 676714666 676714668
676714872 676715416 676715506 676715514 676715536 676715538 676716062 676716238 676716514 676717806 676717864 676717880 676718208 676718254 676718310 676718400 676718874 676718930 676719124 676719166 676719340 676719344 676720664 676720740 676720756
676720812 676721110 676721188 676721200 676721270 676721594 676721722 676721750 676721992 676722152 676722580 676722908 676723426 676723464 676723712 676724086 676724232 676724578 676724690 676725058 676725544 676725912 676725958 676726044 676726066
676726112 676726114 676726392 676726678 676726684 676726728 676726740 676726842 676726926 676727174 676727214 676727294 676727904 676727914 676728212 676728240 676728242 676728254 676728296 676728468 676728496 676728622 676728698 676729202 676729680
676729986 676730096 676730748 676730766 676731044 676731120 676731154 676731234 676731256 676731468 676731540 676731724 676731742 676732400 676732586 676732738 676732860 676733950 676734046 676734582 676734646 676734782 676735124 676735370 676735430
676736570 676736604 676737228 676737316 676737364 676737404 676737420 676737480 676737674 676737748 676737750 676737938 676738040 676738044 676738046 676738060 676738150 676738184 676738186 676738480 676738656 676739308 676739438 676740042 676740282
676740284 676740444 676740464 676741302 676741652 676741660 676742182 676742556 676742882 676743022 676743036 676743046 676743104 676743106 676743184 676743302 676744102 676744142 676744846 676745022 676745024 676745210 676745666 676745766 676745768
676745858 676745862 676745918 676745936 676745972 676746162 676746218 676747054 676747674 676747700 676747810 676748036 676748054 676748312 676748384 676748460 676748810 676748898 676749126 676749148 676749576 676750280 676750318 676750636 676750648
676750670 676750704 676751062 676751076 676751078 676751100 676751102 676751386 676751504 676751534 676751548 676751650 676751656 676751904 676752002 676752214 676752318 676752320 676752486 676752572 676752650 676752928 676752936 676753368 676753602
676754274 676754324 676754326 676754536 676754604 676754866 676754868 676755362 676755406 676755542 676755610 676755710 676755802 676756388 676756440 676756510 676756882 676756898 676757464 676757480 676758324 676758520 676759004 676759308 676759324
676759436 676759650 676759714 676759724 676760358 676760360 676760652 676760656 676760658 676760742 676760744 676760886 676761510 676761902 676762104 676762318 676762352 676762358 676762614 676762658 676763018 676763048 676763706 676764238 676764386
676764556 676764578 676764658 676764914 676764926 676764948 676764994 676764996 676765106 676765108 676765130 676765184 676765434 676765436 676765616 676765764 676765952 676766186 676766246 676766352 676766360 676766420 676766542 676766736 676767378
676767582 676767864 676768434 676768658 676768874 676768912 676768984 676770306 676770448 676770512 676771076 676771692 676771816 676772264 676772316 676773168 676774380 676774382 676774564 676774866 676774920 676775906 676776060 676776120 676776244
676776608 676776634 676776684 676776702 676776814 676776872 676777146 676777394 676777558 676778348 676778888 676779124 676779198 676779680 676780018 676780074 676780180 676780182 676780374 676780674 676780788 676780810 676780844 676781226 676781352
676781712 676781730 676782210 676782244 676782354 676782410 676782668 676783094 676783140 676783174 676784512 676784674 676784768 676785652 676785674 676785852 676785926 676785992 676786122 676786178 676786250 676786614 676786824 676787550 676787902
676787942 676788200 676788216 676788580 676788868 676789206 676789320 676789354 676790018 676790188 676790440 676790482 676790902 676790996 676791680 676792408 676792538 676792606 676792608 676792890 676792928 676794040 676794220 676794420 676794666

Targets with a motif in a conserved element (1562):
676760594, 676727124, 676729702, 676709894, 676785148, 676743316, 676771490, 676755212, 676753444, 676756776, 676734808, 676733604, 676711982, 676713058, 676745838, 676731156, 676713642, 676742860, 676761278, 676728960, 676727592, 676734594, 676718036, 676760828, 676746118,
676754354, 676745914, 676777012, 676715186, 676717450, 676725354, 676762624, 676779400, 676768688, 676735834, 676725892, 676789094, 676790850, 676758368, 676786626, 676731298, 676723904, 676778134, 676786342, 676726986, 676794604, 676714208, 676781494, 676764136, 676762592,
676742376, 676792990, 676714996, 676752064, 676750326, 676720640, 676759208, 676746102, 676742316, 676754362, 676759330, 676775288, 676791672, 676729828, 676782098, 676732984, 676749820, 676716508, 676761894, 676786738, 676747088, 676752816, 676790352, 676709272, 676752346,
676713530, 676751940, 676751344, 676716724, 676730056, 676718022, 676749090, 676753240, 676784668, 676714186, 676745754, 676715626, 676788258, 676726632, 676761304, 676779398, 676749108, 676777658, 676738008, 676780222, 676709378, 676763560, 676735340, 676735526, 676728590,
676735196, 676735086, 676708964, 676716904, 676759082, 676745720, 676727270, 676749410, 676748194, 676761876, 676782340, 676744716, 676748974, 676733732, 676783160, 676752020, 676714852, 676735748, 676757972, 676765360, 676723338, 676750044, 676744376, 676757414, 676728494,
676742764, 676756690, 676786624, 676765710, 676715702, 676758496, 676739718, 676756746, 676746646, 676741368, 676710690, 676750622, 676724652, 676752328, 676793432, 676788198, 676775340, 676711994, 676754360, 676777994, 676730516, 676744060, 676786072, 676774298, 676794118,
676715912, 676780622, 676723706, 676770690, 676789486, 676766052, 676747578, 676727626, 676767856, 676765370, 676731134, 676775924, 676742976, 676764428, 676746716, 676725510, 676743400, 676755264, 676766124, 676724638, 676743836, 676730950, 676765128, 676759962, 676785562,
676726384, 676735484, 676712646, 676793018, 676708966, 676727908, 676753292, 676724484, 676710066, 676747528, 676753376, 676721426, 676761000, 676737802, 676759596, 676744488, 676725634, 676753440, 676756944, 676760294, 676786618, 676744204, 676729610, 676779150, 676733734,
676742848, 676757280, 676745956, 676721408, 676789946, 676773048, 676773102, 676737984, 676732486, 676782428, 676720492, 676791986, 676758556, 676717708, 676710654, 676732064, 676720532, 676743800, 676775592, 676710108, 676718224, 676717058, 676767980, 676773876, 676737878,
676716656, 676735712, 676730518, 676730388, 676773040, 676753314, 676769366, 676789922, 676721366, 676712894, 676738190, 676752316, 676761170, 676760820, 676788616, 676731054, 676757950, 676765482, 676710822, 676730446, 676718162, 676716492, 676763222, 676742386, 676772228,
676786300, 676728506, 676752892, 676718094, 676751526, 676759448, 676709066, 676725822, 676784378, 676748900, 676780498, 676724150, 676739546, 676743462, 676715516, 676741642, 676751430, 676716652, 676710068, 676723290, 676785050, 676760186, 676744602, 676750722, 676732734,
676740460, 676720822, 676771736, 676712654, 676752510, 676727028, 676765022, 676727586, 676725850, 676788968, 676790038, 676758504, 676719480, 676723352, 676732624, 676735614, 676714386, 676766108, 676781040, 676757672, 676743124, 676743318, 676785232, 676751576, 676734570,
676721362, 676708506, 676753710, 676743496, 676749606, 676759958, 676745770, 676785290, 676727110, 676718156, 676780866, 676738904, 676780670, 676762530, 676752626, 676742914, 676745750, 676746982, 676720652, 676748818, 676737572, 676728772, 676779332, 676729582, 676726054,
676713238, 676743894, 676772822, 676791428, 676737142, 676730064, 676741656, 676772240, 676716704, 676760626, 676756868, 676752348, 676773192, 676714670, 676733516, 676712596, 676710094, 676760628, 676774540, 676725962, 676740260, 676741916, 676724982, 676794116, 676768016,
676763720, 676739766, 676709864, 676740016, 676746770, 676749520, 676715414, 676790006, 676714348, 676744324, 676756896, 676730810, 676711322, 676721788, 676791844, 676789234, 676766050, 676766878, 676732978, 676752428, 676736126, 676734698, 676726510, 676709992, 676748092,
676760028, 676747576, 676757678, 676742190, 676784608, 676751882, 676751886, 676762534, 676734674, 676772364, 676716270, 676723066, 676743506, 676725514, 676721382, 676734908, 676729716, 676764966, 676725562, 676752950, 676737088, 676782616, 676765008, 676710840, 676757412,
676789072, 676711582, 676755698, 676755266, 676740558, 676741428, 676781726, 676772296, 676780668, 676788572, 676716294, 676708768, 676775912, 676709598, 676767284, 676779358, 676721330, 676731252, 676773940, 676742310, 676728774, 676775988, 676763676, 676789068, 676780840,
676725886, 676744098, 676784648, 676787102, 676753332, 676763430, 676786682, 676792720, 676784706, 676743098, 676789864, 676740186, 676736104, 676751524, 676766620, 676782624, 676753668, 676782640, 676737118, 676734922, 676719940, 676740522, 676779904, 676748532, 676739364,
676708288, 676758016, 676717706, 676717350, 676754756, 676708754, 676744202, 676726206, 676755360, 676748576, 676761956, 676723470, 676737330, 676729140, 676761884, 676724490, 676724516, 676767270, 676778790, 676728338, 676734544, 676752360, 676767880, 676754832, 676761486,
676735082, 676781776, 676708530, 676772150, 676751574, 676731066, 676722924, 676757870, 676729838, 676716926, 676753560, 676748404, 676782544, 676743566, 676719836, 676785526, 676776162, 676726774, 676757888, 676751994, 676745856, 676756218, 676749490, 676714814, 676726314,
676749298, 676775908, 676765088, 676781468, 676762652, 676792916, 676718012, 676751540, 676757128, 676773278, 676754252, 676784020, 676763206, 676756352, 676733710, 676715904, 676717794, 676721274, 676745852, 676752174, 676749176, 676765020, 676761822, 676732816, 676734880,
676788094, 676740354, 676754440, 676779396, 676773246, 676759746, 676751888, 676748348, 676785542, 676718206, 676781390, 676731426, 676776282, 676710110, 676714848, 676746824, 676737772, 676747730, 676730420, 676723202, 676777676, 676708296, 676758190, 676780090, 676727430,
676784478, 676731076, 676734898, 676710806, 676724136, 676780600, 676744206, 676794188, 676715624, 676776672, 676713104, 676708444, 676794002, 676760172, 676774366, 676724576, 676751472, 676730444, 676787856, 676765166, 676714370, 676737394, 676789184, 676753574, 676711170,
676748534, 676743900, 676767548, 676753706, 676717956, 676788996, 676756390, 676716644, 676727934, 676710074, 676728292, 676773062, 676755400, 676793978, 676724550, 676729440, 676759856, 676728570, 676787916, 676721332, 676721692, 676780992, 676747668, 676729990, 676750664,
676747204, 676736882, 676789096, 676725844, 676752916, 676723574, 676735716, 676745418, 676743834, 676757098, 676731316, 676743102, 676729826, 676782420, 676766894, 676762312, 676737138, 676739722, 676781950, 676734720, 676761880, 676765190, 676714680, 676781304, 676738286,
676729746, 676783768, 676752894, 676725846, 676744258, 676731092, 676747192, 676778038, 676789232, 676789178, 676717440, 676732834, 676723458, 676759166, 676769434, 676751530, 676734520, 676732728, 676740638, 676759182, 676736916, 676714440, 676748124, 676739302, 676725500,
676755950, 676724642, 676789630, 676750608, 676712752, 676784338, 676712386, 676712732, 676734076, 676731344, 676754746, 676742994, 676764118, 676732418, 676749362, 676742126, 676739746, 676786754, 676754570, 676765792, 676794538, 676729098, 676737216, 676774580, 676775110,
676739744, 676747540, 676726998, 676748278, 676723300, 676726812, 676763046, 676739470, 676775290, 676778662, 676747744, 676729662, 676746422, 676720550, 676751984, 676760364, 676710864, 676714282, 676759810, 676748232, 676735804, 676752238, 676756488, 676746556, 676785728,
676764922, 676765046, 676778854, 676765078, 676711208, 676765362, 676779334, 676740062, 676749040, 676726156, 676726014, 676751654, 676732494, 676765122, 676719466, 676735514, 676794122, 676739448, 676715028, 676740576, 676713172, 676730682, 676753294, 676772200, 676789172,
676728460, 676722162, 676725190, 676735898, 676755920, 676755782, 676761460, 676745652, 676732578, 676744930, 676718140, 676756152, 676739372, 676771894, 676794120, 676746678, 676738164, 676759096, 676754402, 676773756, 676732672, 676765010, 676785644, 676732782, 676724088,
676749278, 676750108, 676756866, 676739660, 676779598, 676719608, 676789714, 676742988, 676708446, 676755678, 676768888, 676721204, 676752154, 676735742, 676771770, 676752906, 676786088, 676758876, 676781132, 676717002, 676724662, 676784646, 676724198, 676726802, 676758394,
676736652, 676789186, 676784716, 676725358, 676787886, 676773216, 676781430, 676788532, 676741458, 676782648, 676758376, 676725352, 676755450, 676720980, 676739152, 676774534, 676741686, 676716628, 676717786, 676739410, 676759472, 676753790, 676713826, 676707778, 676783598,
676731068, 676786212, 676709902, 676718238, 676708106, 676771996, 676718026, 676748480, 676754250, 676740512, 676720878, 676778014, 676730658, 676717810, 676742340, 676764192, 676731052, 676724622, 676784072, 676789064, 676758162, 676727350, 676777136, 676753354, 676752684,
676724640, 676745028, 676749406, 676733156, 676709804, 676749240, 676731254, 676710768, 676776206, 676735052, 676722926, 676788950, 676739356, 676720662, 676732798, 676737544, 676721626, 676743140, 676788974, 676726126, 676709596, 676756004, 676789740, 676725896, 676709716,
676717974, 676780770, 676720240, 676723302, 676788054, 676747208, 676712324, 676758380, 676720578, 676744218, 676789646, 676723544, 676747104, 676735774, 676728476, 676730948, 676775056, 676786086, 676780820, 676781364, 676794452, 676752312, 676781684, 676754992, 676731414,
676711978, 676790030, 676740630, 676754438, 676779288, 676718350, 676707854, 676718402, 676788388, 676732602, 676721376, 676739586, 676708858, 676760872, 676775974, 676763020, 676742952, 676791706, 676725382, 676755192, 676751464, 676715282, 676760696, 676792246, 676784426,
676718070, 676742320, 676747230, 676776584, 676761302, 676742176, 676741006, 676716946, 676752170, 676744044, 676716236, 676711048, 676782464, 676709528, 676740018, 676744996, 676787526, 676749300, 676731762, 676773484, 676730474, 676737280, 676780060, 676735192, 676737600,
676780974, 676752646, 676747068, 676743278, 676764990, 676729542, 676732520, 676754760, 676758330, 676758886, 676720558, 676723354, 676740554, 676738002, 676710688, 676714842, 676758868, 676752074, 676744192, 676737792, 676741442, 676753380, 676743510, 676785214, 676789726,
676782194, 676721954, 676749316, 676760616, 676734078, 676721282, 676731464, 676725462, 676753630, 676759858, 676754566, 676748238, 676789350, 676730924, 676765488, 676709390, 676710112, 676722128, 676719090, 676772198, 676741274, 676748230, 676776280, 676726124, 676752874,
676725330, 676775984, 676731428, 676765472, 676712734, 676789414, 676710048, 676735718, 676774438, 676732982, 676709608, 676783742, 676759176, 676743512, 676732542, 676764984, 676758676, 676709214, 676736758, 676721284, 676788430, 676741186, 676754540, 676789188, 676777536,
676760272, 676723018, 676785670, 676731376, 676779498, 676784132, 676739700, 676749264, 676721280, 676721118, 676785590, 676712768, 676715770, 676794532, 676792740, 676789766, 676730978, 676737346, 676723304, 676748100, 676721186, 676732404, 676742516, 676745716, 676773772,
676710940, 676727144, 676753416, 676752208, 676732592, 676784638, 676729466, 676714970, 676728738, 676752858, 676725934, 676744694, 676737864, 676726830, 676735032, 676764906, 676746544, 676722186, 676716540, 676771784, 676748048, 676784496, 676789110, 676778076, 676781912,
676768938, 676764046, 676729994, 676773288, 676721854, 676716690, 676725350, 676743808, 676757126, 676765136, 676733590, 676734904, 676783148, 676745752, 676772208, 676716650, 676727590, 676751636, 676723650, 676790024, 676769446, 676758372, 676723180, 676752876, 676743782,
676712718, 676730138, 676734518, 676734608, 676765100, 676745190, 676755380, 676754248, 676714962, 676771126, 676789512, 676792420, 676718858, 676753572, 676773038, 676714708, 676749174, 676735788, 676724526, 676731800, 676755304, 676755328, 676758680, 676779304, 676745698,
676744910, 676739354, 676761430, 676752026, 676752380, 676760790, 676748944, 676771516, 676732340, 676752666, 676729182, 676761270, 676782226, 676736992, 676758332, 676787908, 676743114, 676749116, 676708340, 676789210, 676759536, 676718600, 676729044, 676751514, 676718316,
676737478, 676762820, 676758252, 676755916, 676751560, 676754942, 676709978, 676776032, 676765098, 676782174, 676776998, 676729178, 676751226, 676776546, 676758234, 676743372, 676710004, 676779302, 676734630, 676768380, 676726990, 676709792, 676757634, 676724592, 676719176,
676742120, 676727284, 676735874, 676789408, 676754068, 676779068, 676758506, 676733348, 676745790, 676735562, 676743586, 676753192, 676715682, 676747648, 676740010, 676714986, 676724692, 676717874, 676721368, 676789022, 676727166, 676714174, 676789992, 676755672, 676743668,
676786298, 676744932, 676729446, 676779588, 676781668, 676746674, 676726216, 676731130, 676752570, 676714682, 676782400, 676788984, 676753712, 676789764, 676747694, 676736606, 676728170, 676718598, 676762076, 676755982, 676726196, 676727204, 676737144, 676718088, 676715106,
676740542, 676782048, 676752714, 676784588, 676729482, 676779290, 676742772, 676737976, 676734694, 676781670, 676762460, 676766200, 676762654, 676760694, 676712744, 676784150, 676722976, 676758002, 676720824, 676751350, 676782584, 676727062, 676713648, 676792618, 676749698,
676766234, 676760876, 676778556, 676732102, 676781660, 676746546, 676758888, 676770548, 676732350, 676734678, 676765064, 676775366, 676745974, 676725618, 676726942, 676716974, 676789920, 676789060, 676717404, 676717968, 676709918, 676737668, 676780112, 676715474, 676767216,
676756060, 676766016, 676755358, 676725276, 676722088, 676727254, 676761134, 676776242, 676729204, 676752862, 676712900, 676763448, 676782328, 676735564, 676789988, 676721416, 676721228, 676731132, 676780140, 676784118, 676732420, 676718176, 676721158, 676720748, 676785786,
676782374, 676746766, 676793444, 676715404, 676747486, 676731106, 676747980, 676734888, 676740568, 676787968, 676755872, 676746000, 676753754, 676756862, 676710464, 676725372, 676772216, 676747708, 676746724, 676786740, 676725730, 676733656, 676776674, 676749324, 676724624,
676753518, 676756692, 676710014, 676719410, 676725568, 676773936, 676757674, 676761912, 676785530, 676737798, 676784100, 676715848, 676754926, 676755210, 676753504, 676762330, 676712554, 676771752, 676739572, 676743236, 676736230, 676775994, 676746904, 676742960, 676739404,
676771884, 676764048, 676752472, 676792666, 676738050, 676762930, 676743082, 676763042, 676731450, 676792746, 676719488, 676765700, 676727384, 676749524, 676788210, 676720386, 676727628, 676751116, 676785596, 676718278, 676719350, 676766190, 676786192, 676764260, 676759512,
676741446, 676779348, 676794618, 676744632, 676740676, 676732020, 676722144, 676744052, 676753404, 676767176, 676714502, 676788158, 676725680, 676708804, 676771574, 676757748, 676758852, 676739664, 676735628, 676753032, 676754458, 676759380, 676754350, 676728086, 676766014,
676733552, 676754078, 676766464, 676738754, 676749254, 676748252, 676788162, 676749328, 676721936, 676753522, 676750710, 676786070, 676736370, 676725718, 676786138, 676751986, 676729712, 676749204, 676792930, 676727964, 676732580, 676717304, 676786172, 676744408, 676727080,
676710072, 676725000, 676723656, 676727924, 676742104, 676724698, 676770594, 676786690, 676737112, 676785642, 676726940, 676759164, 676753718, 676766026, 676730584, 676737794, 676712918, 676731744, 676792490, 676747070, 676713536, 676716344, 676729564, 676738188, 676723384,
676772362, 676730944, 676720562, 676739614, 676723364, 676727518, 676767250, 676752330, 676735930, 676765954, 676788922, 676785686, 676748198, 676789190, 676708448, 676792418, 676745800, 676732990, 676776922, 676785236, 676755290, 676755888, 676753480, 676739844, 676751974,
676726950, 676714684, 676727584, 676779222, 676743608, 676727126, 676789386, 676723628, 676732460, 676758390, 676753534, 676730986, 676755716, 676744024, 676764194, 676773652, 676747742, 676732104, 676755098, 676747432, 676789632, 676753442, 676729418, 676758258, 676764952,
676792636, 676782040, 676745674, 676708472, 676726554, 676782426, 676772360, 676724482, 676709962, 676781474, 676753358, 676780680, 676736932, 676730200, 676755798, 676775294, 676744834, 676724546, 676771906, 676723116, 676737670, 676761954, 676716224, 676729718, 676708642,
676763058, 676723456, 676757354, 676709212, 676752490, 676718248, 676726938, 676755334, 676719612, 676755166, 676752004, 676737462, 676728434, 676714294, 676766602, 676732030, 676734710, 676760870, 676735710, 676760030, 676723154, 676753826, 676753082, 676753532, 676758660,
676760366, 676708560, 676767252, 676780646, 676713418, 676731868, 676785780, 676731028, 676761532, 676725176, 676726866, 676734732, 676716948, 676737982, 676729842, 676717862, 676781216, 676721086, 676760838, 676715750, 676725902, 676714326, 676757122, 676766912, 676760678,
676709032, 676764934, 676728294, 676744216, 676748096, 676757388, 676743080, 676732312, 676760560, 676731048, 676761874, 676733452
